One subsystem of EMBL GEMs Cellulophaga fucicola DSM 24786, a genome-scale metabolic model of Cellulophaga fucicola DSM 24786: 11 reactions and 10 genes.
The model file names no subsystems; reactions are grouped by the subsystem or pathway that their identifiers have in BiGG, VMH, KEGG or MetaCyc, so a group may be only a fragment of its pathway.

reaction | equation | compartment | EC | gene rule | PMID
2-dehydro-3-deoxy-phosphogluconate aldolase | 2-Dehydro-3-deoxy-D-gluconate 6-phosphate -> Glyceraldehyde 3-phosphate + Pyruvate | cytosol | 4.1.2.55 | WP_072302967.1 | -
Transaldolase | Glyceraldehyde 3-phosphate + Sedoheptulose 7-phosphate <-> D-Erythrose 4-phosphate + D-Fructose 6-phosphate | cytosol | 2.2.1.2 | WP_072301980.1 | -
Sedoheptulose 1,7-bisphosphate D-glyceraldehyde-3-phosphate-lyase | Sedoheptulose 1,7-bisphosphate <-> Dihydroxyacetone phosphate + D-Erythrose 4-phosphate | cytosol | 4.1.2.13 | WP_072305036.1 | -
Transketolase | D-Erythrose 4-phosphate + D-Xylulose 5-phosphate <-> D-Fructose 6-phosphate + Glyceraldehyde 3-phosphate | cytosol | 2.2.1.1 | WP_072304816.1 and WP_072304817.1 | -
Transketolase | Alpha-D-Ribose 5-phosphate + D-Xylulose 5-phosphate <-> Glyceraldehyde 3-phosphate + Sedoheptulose 7-phosphate | cytosol | 2.2.1.1 | WP_072304816.1 and WP_072304817.1 | -
Phosphofructokinase (s7p) | ATP + Sedoheptulose 7-phosphate -> ADP + H+ + Sedoheptulose 1,7-bisphosphate | cytosol | 2.7.1.11 | WP_072301898.1 | -
Beta-D-Glucose-6-phosphate NADP+ 1-oxoreductase | NADP+ + Beta D glucose 6 phosphate -> 6-phospho-D-glucono-1,5-lactone + H+ + NADPH | cytosol | 1.1.1.49 | - | -
6-phosphogluconolactonase | 6-phospho-D-glucono-1,5-lactone + H2O -> 6-Phospho-D-gluconate + H+ | cytosol | 3.1.1.31 | WP_072303142.1 | -
Phosphogluconate dehydrogenase | 6-Phospho-D-gluconate + NADP+ -> CO2 + NADPH + D-Ribulose 5-phosphate | cytosol | 1.1.1.44 | WP_072304344.1 | -
Ribulose 5-phosphate 3-epimerase | D-Ribulose 5-phosphate <-> D-Xylulose 5-phosphate | cytosol | 5.1.3.1 | WP_072303309.1 | -
Ribose-5-phosphate isomerase | Alpha-D-Ribose 5-phosphate <-> D-Ribulose 5-phosphate | cytosol | 5.3.1.6 | WP_072304073.1 | -

Subsystem: Pentose phosphate pathway